Organism: Undibacterium pigrum. Proteins placed by automatic annotation (unreviewed entries).

Sub-pathway: D-ribose 5-phosphate from D-ribulose 5-phosphate (non-oxidative stage)
Step 1 of 1: ribose-5-phosphate isomerase (EC 5.3.1.6). Genes: rpiA (DFR42_101994, A0A318JI02)
  aldehydo-D-ribose 5-phosphate = D-ribulose 5-phosphate [RHEA:14657]

Sub-pathway: D-glyceraldehyde 3-phosphate and beta-D-fructose 6-phosphate from D-ribose 5-phosphate and D-xylulose 5-phosphate (non-oxidative stage)
Step 2 of 3: transaldolase (EC 2.2.1.2). Genes: tal (DFR42_11014, A0A318IYU7)
  D-sedoheptulose 7-phosphate + D-glyceraldehyde 3-phosphate = D-erythrose 4-phosphate + beta-D-fructose 6-phosphate [RHEA:17053]

Sub-pathway: D-ribulose 5-phosphate from D-glucose 6-phosphate (oxidative stage)
Step 1 of 3: glucose-6-phosphate dehydrogenase (NADP(+)) (EC 1.1.1.49); glucose-6-phosphate dehydrogenase [NAD(P)(+)] (EC 1.1.1.363). Genes: zwf (DFR42_1097, A0A318IUQ1)
  D-glucose 6-phosphate + NADP(+) = 6-phospho-D-glucono-1,5-lactone + NADPH + H(+) [RHEA:15841]
Step 2 of 3: 6-phosphogluconolactonase (EC 3.1.1.31). Genes: pgl (DFR42_1098, A0A318J0V6)
  6-phospho-D-glucono-1,5-lactone + H2O = 6-phospho-D-gluconate + H(+) [RHEA:12556]

Pathway: pentose phosphate pathway (carbohydrate degradation) in Undibacterium pigrum.
